NAD metabolism in Bacillus firmus DS1
Subsystem of AGORA2 Bacillus firmus DS1, a genome-scale metabolic model of Bacillus firmus DS1, version 2.01. It holds 18 reactions and 23 genes.

- L-aspartate + H2O + O2 => Hydrogen peroxide + Ammonium + Oxaloacetate in the cytosol. L-aspartate oxidase (EC 1.4.3.16), encoded by g.209412.CDS.3762 or g.209412.CDS.3786.
- L-aspartate + NAD+ => 2 H+ + Iminoaspartate + NADH in the cytosol. L-aspartate oxidase (EC 1.4.3.16), encoded by g.209412.CDS.2418 or g.209412.CDS.3718.
- Dihydroxyacetone phosphate + Iminoaspartate => 2 H2O + phosphate + quinolinate(2-) in the cytosol. quinolinate synthase (EC 4.1.99.-), encoded by g.209412.CDS.3315.
- 2 H+ + 5-Phospho-alpha-D-ribose 1-diphosphate + quinolinate(2-) => CO2 + Nicotinate D-ribonucleotide + Diphosphate in the cytosol. Nicotinate-Nucleotide Diphosphorylase (Carboxylating) (EC 2.4.2.19), encoded by g.209412.CDS.3432 or g.209412.CDS.5155.
- ATP + H+ + Nicotinate D-ribonucleotide => Deamino-NAD+ + Diphosphate in the cytosol. Nicotinate-Nucleotide Adenylyltransferase (EC 2.7.7.1, 2.7.7.18), encoded by g.209412.CDS.3203 or g.209412.CDS.3203.
- ATP + Deamino-NAD+ + Ammonium => AMP + H+ + NAD+ + Diphosphate in the cytosol. NAD synthase (nh3) (EC 6.3.1.5, 6.3.5.1), encoded by g.209412.CDS.2986.
- 5,6-Dimethylbenzimidazole + Nicotinate D-ribonucleotide => N1-(5-Phospho-alpha-D-ribosyl)-5,6-dimethylbenzimidazole + H+ + Nicotinate in the cytosol. Nicotinate-nucleotide dimethylbenzimidazole phosphoribosyltransferase (EC 2.4.2.21), no gene assigned.
- H+ + Nicotinate + 5-Phospho-alpha-D-ribose 1-diphosphate => Nicotinate D-ribonucleotide + Diphosphate in the cytosol. NAPRTase (EC 2.4.2.11), encoded by g.209412.CDS.3052 or g.209412.CDS.3473.
- H2O + Nicotinate D-ribonucleotide => Nicotinate D-ribonucleoside + phosphate in the cytosol. Nicotinate D-Ribonucleotide Phosphohydrolase (EC 3.1.3.-, 3.1.3.5), encoded by g.209412.CDS.4848 or g.209412.CDS.1465 or g.209412.CDS.3177 or g.209412.CDS.3597.
- H+ + Nicotinate + alpha-D-Ribose 1-phosphate <=> Nicotinate D-ribonucleoside + phosphate in the cytosol. nucleotide phosphatase (EC 2.4.2.1), encoded by g.209412.CDS.1992 or g.209412.CDS.2997.
- L-aspartate + O2 => Hydrogen peroxide + H+ + Iminoaspartate in the cytosol. L-aspartate oxidase (EC 1.4.3.16), encoded by g.209412.CDS.3762 or g.209412.CDS.3786.
- L-aspartate + NADP+ => 2 H+ + Iminoaspartate + NADPH in the cytosol. L-aspartate:nad[c]P+ oxidoreductase (deaminating) (EC 1.4.1.21), encoded by g.209412.CDS.3718 or g.209412.CDS.2418.
- ATP + NAD+ => ADP + H+ + NADP+ in the cytosol. NAD Kinase (EC 2.7.1.23), encoded by g.209412.CDS.2254 or g.209412.CDS.133.
- dTTP + NAD+ => dTDP + H+ + NADP+ in the cytosol. NAD kinase (dTTP) (EC 2.7.1.23), encoded by g.209412.CDS.2254 or g.209412.CDS.133.
- ATP + H+ + NMN => NAD+ + Diphosphate in the cytosol. nicotinamide-nucleotide adenylyltransferase (EC 2.7.7.1, 2.7.7.18), encoded by g.209412.CDS.3851 or g.209412.CDS.3203.
- ADP + H+ + NMN => ATP + N-Ribosylnicotinamide in the cytosol. NMN phosphatase (EC 3.1.3.2), encoded by g.209412.CDS.3851 or g.209412.CDS.1066.
- phosphate + N-Ribosylnicotinamide <=> H+ + Nicotinamide + alpha-D-Ribose 1-phosphate in the cytosol. Purine-Nucleoside Phosphorylase (EC 2.4.2.-, 2.4.2.1), encoded by g.209412.CDS.1992 or g.209412.CDS.2997.
- H2O + Nicotinamide => Nicotinate + Ammonium in the cytosol. nicotinamidase (EC 3.5.1.19), encoded by g.209412.CDS.5198 or g.209412.CDS.4299.